UMP biosynthesis via de novo pathway in Flavivirga aquatica

Class: Pyrimidine metabolism. Proteins placed by automatic annotation (unreviewed entries).

Sub-pathway: (S)-dihydroorotate from bicarbonate
Step 1 of 3: carbamoyl-phosphate synthase (glutamine-hydrolyzing) (EC 6.3.5.5); glutaminase (EC 3.5.1.2). Genes: carA (A8C32_08795, A0A1E5SJF5)
  hydrogencarbonate + L-glutamine + 2 ATP + H2O = carbamoyl phosphate + L-glutamate + 2 ADP + phosphate + 2 H(+) [RHEA:18633]
  L-glutamine + H2O = L-glutamate + NH4(+) [RHEA:15889]
Step 2 of 3: aspartate carbamoyltransferase (EC 2.1.3.2). Genes: pyrB (A8C32_02715, A0A1E5TAJ1)
  carbamoyl phosphate + L-aspartate = N-carbamoyl-L-aspartate + phosphate + H(+) [RHEA:20013]

Sub-pathway: orotate from (S)-dihydroorotate (quinone route)
Step 1 of 1: dihydroorotate dehydrogenase (quinone) (EC 1.3.5.2). Genes: pyrD (A8C32_01020, A0A1E5TBY6)
  (S)-dihydroorotate + a quinone = orotate + a quinol [RHEA:30187]

Sub-pathway: UMP from orotate
Step 1 of 2: orotate phosphoribosyltransferase (EC 2.4.2.10). Genes: pyrE (A8C32_07815, A0A1E5SIY4)
  orotidine 5'-phosphate + diphosphate = orotate + 5-phospho-alpha-D-ribose 1-diphosphate [RHEA:10380]
Step 2 of 2: orotidine-5'-phosphate decarboxylase (EC 4.1.1.23). Genes: pyrF (A8C32_06855, A0A1E5SIG0)
  orotidine 5'-phosphate + H(+) = UMP + CO2 [RHEA:11596]
